Organism: Pseudothermotoga thermarum DSM 5069. Proteins placed by automatic annotation (unreviewed entries).

Sub-pathway: N-formimidoyl-L-glutamate from L-histidine
Step 1 of 3: histidine ammonia-lyase (EC 4.3.1.3). Genes: Theth_0380 (F7YVG4)
  L-histidine = trans-urocanate + NH4(+) [RHEA:21232]
Step 2 of 3: urocanate hydratase (EC 4.2.1.49). Genes: hutU (Theth_1683, F7YXE1)
  4-imidazolone-5-propanoate = trans-urocanate + H2O [RHEA:13101]

Not placed at a step:
Other members. Genes: Theth_0981 (F7YYN2)

Pathway: L-histidine degradation into L-glutamate (amino-acid degradation) in Pseudothermotoga thermarum DSM 5069.
